Organism: Ostreococcus lucimarinus
Source: MapMan bin assignment (Mercator4 X4, Ensembl Plants 39)

Synthase (2):
- OSTLU_35532 (hypothetical protein)
- OSTLU_35458 (hypothetical protein)

MapMan bin: Cell wall > callose
Identifier: 21.7
Parent bin: Cell wall
Child terms with annotated genes: Cell wall > callose > callose synthase (2)
